Pantothenate biosynthesis III

Organism: Lolium perenne
Source: Plant Reactome R-LPR-1119568; GO: pantothenate biosynthetic process (GO:0015940)

Inferred computationally, by protein orthology, from the curated rice pathway; names of forms and residue numbers follow that pathway's proteins.

Parent pathway: Cofactor biosyntheses

Steps:

Step 1. pantoyl lactone+beta-alanine->pantothenate
pantoyl lactone + b-Ala -> PanK
Location: cytosol
Enzyme or catalyst: Homologues of pantoate--beta-alanine ligase (LOC_OS03G63490.1), pantoate-beta-alanine ligase activity (EC 6.3.2.1)
Where:
  pantoyl lactone = (R)-pantolactone
  b-Ala = beta-alanine zwitterion
  PanK = (R)-pantothenate
  Homologues of pantoate--beta-alanine ligase (LOC_OS03G63490.1) = any of LOC127295603, KYUSg_chr1.34542
Leads on, in another pathway, to: Pantothenate kinase (in Pantothenate and coenzyme A biosynthesis III)

Participating genes (2): KYUSg_chr1.34542, LOC127295603